# Glycosaminoglycan degradation - Anthonomus grandis grandis (boll weevil)
KEGG pathway agrg00531
Organism: Anthonomus grandis grandis (boll weevil) (Eukaryotes > Animals > Insects > Coleoptera)
Genes are placed on KEGG's reference pathway by orthology. The organism may not use every step.
Only part of this genome's gene assignments is listed here.
Class: Metabolism > Glycan biosynthesis and metabolism

## Heparan sulfate degradation (module M00078, partly present)
Step 1: Heparan sulfate <=> (GlcA)2 (GlcN)1 (GlcNAc)1 (LIdoA)1 (S)4. Heparan sulfate + H2O <=> Heparan sulfate + G13034 (R07811, EC 3.2.1.166). Catalysed by heparanase: 126734175, 126739847, 126744691.
Step 2: (GlcA)2 (GlcN)1 (GlcNAc)1 (LIdoA)1 (S)4 => (GlcA)2 (GlcN)1 (GlcNAc)1 (LIdoA)1 (S)3. G13034 + H2O <=> G13035 + Sulfate (R07812, EC 3.1.6.13). Catalysed by iduronate 2-sulfatase: 126741504.
Step 3: (GlcA)2 (GlcN)1 (GlcNAc)1 (LIdoA)1 (S)3 => (GlcA)2 (GlcN)1 (GlcNAc)1 (S)3. Reaction R07813.
Step 4: (GlcA)2 (GlcN)1 (GlcNAc)1 (S)3 => (GlcA)2 (GlcN)1 (GlcNAc)1 (S)2. G13036 + H2O <=> G13037 + Sulfate (R07814, EC 3.10.1.1). Catalysed by N-sulfoglucosamine sulfohydrolase: 126740297.
Step 5: (GlcA)2 (GlcN)1 (GlcNAc)1 (S)2 => (GlcA)2 (GlcNAc)2 (S)2. Acetyl-CoA + G13037 <=> CoA + G13038 (R07815, EC 2.3.1.78). Catalysed by heparan-alpha-glucosaminide N-acetyltransferase: 126739424, 126740015.
Step 6: (GlcA)2 (GlcNAc)2 (S)2 => (GlcA)2 (GlcNAc)1 (S)2. G13038 + H2O <=> G13039 + N-Acetyl-D-glucosamine (R07816, EC 3.2.1.50). Catalysed by alpha-N-acetylglucosaminidase: 126738618.
Step 7: (GlcA)2 (GlcNAc)1 (S)2 => (GlcA)2 (GlcNAc)1 (S)1. Reaction R07817.
Step 8: (GlcA)2 (GlcNAc)1 (S)1 => (GlcA)1 (GlcNAc)1 (S)1. G13040 + H2O <=> G09660 + D-Glucuronate (R07818, EC 3.2.1.31). Catalysed by beta-glucuronidase: 126741183, 126741345, 126744031.
Step 9: (GlcA)1 (GlcNAc)1 (S)1 => (GlcA)1 (GlcNAc)1. G09660 + H2O <=> G02632 + Sulfate (R07819, EC 3.1.6.14). Catalysed by N-acetylglucosamine-6-sulfatase: 126738750.

## Dermatan sulfate degradation (module M00076, partly present)
Step 1: Dermatan sulfate => (GalNAc)2 (GlcA)1 (LIdoA)1 (S)3. Reaction R07820.
Step 2: (GalNAc)2 (GlcA)1 (LIdoA)1 (S)3 => (GalNAc)2 (GlcA)1 (LIdoA)1 (S)2. G13041 + H2O <=> G13042 + Sulfate (R07821, EC 3.1.6.13). Catalysed by iduronate 2-sulfatase: 126741504.
Step 3: (GalNAc)2 (GlcA)1 (LIdoA)1 (S)2 => (GalNAc)2 (GlcA)1 (S)2. Reaction R07822.
Step 4: (GalNAc)2 (GlcA)1 (S)2 => (GalNAc)2 (GlcA)1 (S)1. G12336 + H2O <=> G13043 + Sulfate (R07823, EC 3.1.6.12). Catalysed by arylsulfatase B: 126737046, 126737049, 126738778, 126746678.
Step 5: (GalNAc)2 (GlcA)1 (S)1 => DWA-2. G13043 + H2O <=> DWA-2 + N-Acetylgalactosamine (R07824, EC 3.2.1.35). Catalysed by hyaluronoglucosaminidase: 126733558, 126749220.

## Keratan sulfate degradation (module M00079, partly present)
Step 1: Keratan sulfate => (Gal)2 (GlcNAc)2 (S)3. Reaction R07805.
Step 2: (Gal)2 (GlcNAc)2 (S)3 => (Gal)2 (GlcNAc)2 (S)2. Reaction R07806.
Step 3: (Gal)2 (GlcNAc)2 (S)2 => (Gal)1 (GlcNAc)2 (S)2. Reaction R07807.
Step 4: (Gal)1 (GlcNAc)2 (S)2 => (Gal)1 (GlcNAc)2 (S)1. G13073 + H2O <=> G13074 + Sulfate (R07808, EC 3.1.6.14). Catalysed by N-acetylglucosamine-6-sulfatase: 126738750.
Step 5: (Gal)1 (GlcNAc)2 (S)1 => (Gal)1 (GlcNAc)1 (S)1. G13074 + H2O <=> G01391 + N-Acetyl-D-glucosamine (R07809, EC 3.2.1.52). Catalysed by hexosaminidase: 126734099, 126734232, Hexo1 (126738386), Hexo2 (126748288), 126750721.
* Alternative to steps 4-5: (Gal)1 (GlcNAc)2 (S)2 => (Gal)1 (GlcNAc)1 (S)1. G13073 + H2O <=> G01391 + N-Acetyl-D-glucosamine 6-sulfate (R07810, EC 3.2.1.52). Catalysed by hexosaminidase: 126734099, 126734232, Hexo1, Hexo2, 126750721.

## Further reactions
* (GalNAc)2 (GlcA)1 (S)2 => DWA-2. G12336 + H2O <=> DWA-2 + N-Acetylgalactosamine 4-sulfate (R07825, EC 3.2.1.35). Catalysed by hyaluronoglucosaminidase: 126733558, 126749220.
* Hyaluronic acid => (GlcA)2 (GlcNAc)2. Hyaluronic acid + H2O <=> Hyaluronic acid + G00526 (R10905, EC 3.2.1.35). Catalysed by hyaluronoglucosaminidase: 126733558, 126749220.
* (GlcA)2 (GlcNAc)2 => (GlcA)1 (GlcNAc)2. G00526 + H2O <=> G00711 + D-Glucuronate (R10830, EC 3.2.1.31). Catalysed by beta-glucuronidase: 126741183, 126741345, 126744031.
